One subsystem of Path2Models BMID000000141850, a genome-scale metabolic model of Pseudomonas syringae pv. phaseolicola (strain 1448A / Race 6): 1 reaction and 1 gene.
The model assigns no subsystems; reactions are grouped by the KEGG pathway of their KEGG reaction, so a group may be only a fragment of its pathway. Arrows are two-way because the pipeline did not curate directions.

- H(+) + GDP-alpha-D-mannose + Dolichyl phosphate <=> Dolichyl phosphate D-mannose + GDP(2-) in the intracellular. GDPmannose:dolichyl-phosphate O-beta-D-mannosyltransferase (EC 2.4.1.83), encoded by PSPPH_0960.

Subsystem: N-Glycan biosynthesis